L-threonine biosynthesis in Candidatus Nitrosacidicoccus tergens

Class: Amino-acid biosynthesis. Proteins placed by automatic annotation (unreviewed entries).

Sub-pathway: L-threonine from L-aspartate
Step 1 of 5: aspartate kinase (EC 2.7.2.4). Genes: lysC (NSCAC_1101, A0A7G1QA61)
  L-aspartate + ATP = 4-phospho-L-aspartate + ADP [RHEA:23776]
Step 2 of 5: aspartate-semialdehyde dehydrogenase (EC 1.2.1.11). Genes: asd (NSCAC_1076, A0A7G1QAB6)
  L-aspartate 4-semialdehyde + phosphate + NADP(+) = 4-phospho-L-aspartate + NADPH + H(+) [RHEA:24284]
Step 3 of 5: homoserine dehydrogenase (EC 1.1.1.3). Genes: hom (NSCAC_1243, A0A7G1QAI7)
  L-homoserine + NAD(+) = L-aspartate 4-semialdehyde + NADH + H(+) [RHEA:15757]
Step 5 of 5: threonine synthase (EC 4.2.3.1). Genes: thrC (NSCAC_1242, A0A7G1QAB4)
  O-phospho-L-homoserine + H2O = L-threonine + phosphate [RHEA:10840]
